Chorismate biosynthesis in Xanthomarina spongicola

Class: Metabolic intermediate biosynthesis. Proteins placed by automatic annotation (unreviewed entries).

Sub-pathway: chorismate from D-erythrose 4-phosphate and phosphoenolpyruvate
Step 3 of 7: 3-dehydroquinate dehydratase (EC 4.2.1.10). Genes: aroQ (LX78_02712, A0A316E3A4)
  3-dehydroquinate = 3-dehydroshikimate + H2O [RHEA:21096]
Step 5 of 7: shikimate kinase (EC 2.7.1.71). Genes: aroK (LX78_02422, A0A316DIL8)
  shikimate + ATP = 3-phosphoshikimate + ADP + H(+) [RHEA:13121]
Step 6 of 7: 3-phosphoshikimate 1-carboxyvinyltransferase (EC 2.5.1.19). Genes: aroA (LX78_00745, A0A316DUD5)
  3-phosphoshikimate + phosphoenolpyruvate = 5-O-(1-carboxyvinyl)-3-phosphoshikimate + phosphate [RHEA:21256]
Step 7 of 7: chorismate synthase (EC 4.2.3.5). Genes: aroC (LX78_01181, A0A316DP43)
  5-O-(1-carboxyvinyl)-3-phosphoshikimate = chorismate + phosphate [RHEA:21020]
